# Butanoate metabolism - Muscardinus avellanarius (hazel dormouse)
KEGG pathway mave00650
Organism: Muscardinus avellanarius (hazel dormouse)
The steps and any description are KEGG's general ones. This genome's genes are matched to them by orthology.
Only part of this genome's gene assignments is listed here.
Class: Metabolism > Carbohydrate metabolism

Reactions:
Acetyl-CoA <=> Acetoacetyl-CoA. 2 Acetyl-CoA <=> CoA + Acetoacetyl-CoA (R00238, EC 2.3.1.9). Catalysed by acetyl-CoA C-acetyltransferase: ACAT1 (308266589).
Acetoacetate <=> (R)-3-Hydroxybutanoate. (R)-3-Hydroxybutanoate + NAD+ <=> Acetoacetate + NADH + H+ (R01361, EC 1.1.1.30). Catalysed by 3-hydroxybutyrate dehydrogenase: BDH1 (308262883).
L-Glutamate => 4-Aminobutanoate. L-Glutamate <=> 4-Aminobutanoate + CO2 (R00261, EC 4.1.1.15). Catalysed by glutamate decarboxylase: GAD1 (308258966), GAD2 (308277858).
Acetoacetate <=> Acetoacetyl-CoA. Succinyl-CoA + Acetoacetate <=> Succinate + Acetoacetyl-CoA (R00410, EC 2.8.3.5). Catalysed by 3-oxoacid CoA-transferase: OXCT2 (308261004), OXCT1 (308276924).
Butanoic acid => Butanoyl-CoA. ATP + Butanoic acid + CoA <=> AMP + Diphosphate + Butanoyl-CoA (R01176, EC 6.2.1.2). Catalysed by medium-chain acyl-CoA synthetase: ACSM5 (308267589), LOC308267590 (308267590), ACSM3 (308267591), ACSM4 (308268830); medium-chain acyl-CoA ligase / lipoate-activating enzyme: ACSM1 (308268831).
Crotonoyl-CoA <=> (S)-3-Hydroxybutanoyl-CoA. (S)-3-Hydroxybutanoyl-CoA <=> Crotonoyl-CoA + H2O (R03026, EC 4.2.1.17). Catalysed by enoyl-CoA hydratase: ECHS1 (308262698); enoyl-CoA hydratase / 3-hydroxyacyl-CoA dehydrogenase / 3,2-trans-enoyl-CoA isomerase: EHHADH (308263810); enoyl-CoA hydratase / long-chain 3-hydroxyacyl-CoA dehydrogenase: HADHA (308273820).
(S)-3-Hydroxybutanoyl-CoA <=> Acetoacetyl-CoA. (S)-3-Hydroxybutanoyl-CoA + NAD+ <=> Acetoacetyl-CoA + NADH + H+ (R01975, EC 1.1.1.35). Catalysed by enoyl-CoA hydratase / 3-hydroxyacyl-CoA dehydrogenase / 3,2-trans-enoyl-CoA isomerase: EHHADH.
